L-threonine biosynthesis in Thermoanaerobaculum aquaticum

Class: Amino-acid biosynthesis. Proteins placed by automatic annotation (unreviewed entries).

Sub-pathway: L-threonine from L-aspartate
Step 3 of 5: homoserine dehydrogenase (EC 1.1.1.3). Genes: EG19_09055 (A0A062XQ95)
  L-homoserine + NADP(+) = L-aspartate 4-semialdehyde + NADPH + H(+) [RHEA:15761]
